Pathway: Tryptophan metabolism - Dokdonia sp. 4H-3-7-5
KEGG pathway kdi00380
Organism: Dokdonia sp. 4H-3-7-5 (Prokaryotes > Bacteria > Bacteroidota > Dokdonia)
Derived from the reference map by orthology, which does not show that the pathway is active here.
Class: Metabolism > Amino acid metabolism

## Tryptophan metabolism, tryptophan => kynurenine => 2-aminomuconate (module M00038, complete in this genome)
Step 1: L-Tryptophan => L-Formylkynurenine. L-Tryptophan + Oxygen <=> L-Formylkynurenine (R00678, EC 1.13.11.11). Catalysed by tryptophan 2,3-dioxygenase: Krodi_0876.
Step 2: L-Formylkynurenine => L-Kynurenine. L-Formylkynurenine + H2O <=> Formate + L-Kynurenine (R01959, EC 3.5.1.9). Catalysed by arylformamidase: Krodi_0622.
Step 3: L-Kynurenine => 3-Hydroxy-L-kynurenine. L-Kynurenine + Oxygen + NADPH + H+ <=> 3-Hydroxy-L-kynurenine + NADP+ + H2O (R01960, EC 1.14.13.9). Catalysed by kynurenine 3-monooxygenase: Krodi_1918.
Step 4: 3-Hydroxy-L-kynurenine => 3-Hydroxyanthranilate. 3-Hydroxy-L-kynurenine + H2O <=> 3-Hydroxyanthranilate + L-Alanine (R02668, EC 3.7.1.3). Catalysed by kynureninase: Krodi_1920.
Step 5: 3-Hydroxyanthranilate => 2-Amino-3-carboxymuconate semialdehyde. 3-Hydroxyanthranilate + Oxygen <=> 2-Amino-3-carboxymuconate semialdehyde (R02665, EC 1.13.11.6). Catalysed by 3-hydroxyanthranilate 3,4-dioxygenase: Krodi_1278.
Step 6: 2-Amino-3-carboxymuconate semialdehyde => 2-Aminomuconate semialdehyde. 2-Amino-3-carboxymuconate semialdehyde <=> 2-Aminomuconate semialdehyde + CO2 (R04323, EC 4.1.1.45). Catalysed by aminocarboxymuconate-semialdehyde decarboxylase: Krodi_1913.
Step 7: 2-Aminomuconate semialdehyde => 2-Aminomuconate. 2-Aminomuconate semialdehyde + NAD+ + H2O <=> 2-Aminomuconate + H+ + NADH (R03889, EC 1.2.1.32). Catalysed by aminomuconate-semialdehyde/2-hydroxymuconate-6-semialdehyde dehydrogenase: Krodi_1916.

## Further reactions
* 5-Hydroxy-L-tryptophan => Serotonin. 5-Hydroxy-L-tryptophan <=> Serotonin + CO2 (R02701, EC 4.1.1.28). Catalysed by aromatic-L-amino-acid/L-tryptophan decarboxylase: Krodi_1027.
* L-Tryptophan => Tryptamine. L-Tryptophan <=> Tryptamine + CO2 (R00685, EC 4.1.1.105, 4.1.1.28). Catalysed by aromatic-L-amino-acid/L-tryptophan decarboxylase: Krodi_1027.
* 3-Hydroxyanthranilate => Cinnavalininate. 2 3-Hydroxyanthranilate + 4 Oxygen <=> Cinnavalininate + 2 Superoxide + 2 Hydrogen peroxide + 2 H+ (R02670, EC 1.11.1.21). Catalysed by catalase-peroxidase: Krodi_0958, Krodi_0304.
* Indole-3-acetaldehyde => Indole-3-acetate. Indole-3-acetaldehyde + NAD+ + H2O <=> Indole-3-acetate + NADH + H+ (R02678, EC 1.2.1.3). Catalysed by aldehyde dehydrogenase (NAD+): Krodi_0337.
* (Indol-3-yl)acetamide => Indole-3-acetate. (Indol-3-yl)acetamide + H2O <=> Indole-3-acetate + Ammonia (R03096, EC 3.5.1.4). Catalysed by amidase: Krodi_1933.
* 3-Indoleacetonitrile => Indole-3-acetate. 3-Indoleacetonitrile + 2 H2O <=> Indole-3-acetate + Ammonia (R03093, EC 3.5.5.1). Catalysed by nitrilase: Krodi_1527.
* L-Formylkynurenine => Formylanthranilate. L-Formylkynurenine + H2O <=> Formylanthranilate + L-Alanine (R03936, EC 3.7.1.3). Catalysed by kynureninase: Krodi_1920.
* Formylanthranilate => Anthranilate. Formylanthranilate + H2O <=> Formate + Anthranilate (R00988, EC 3.5.1.9). Catalysed by arylformamidase: Krodi_0622.
* L-Kynurenine => Anthranilate. L-Kynurenine + H2O <=> Anthranilate + L-Alanine (R00987, EC 3.7.1.3). Catalysed by kynureninase: Krodi_1920.
* 3-Hydroxykynurenamine => 4,8-Dihydroxyquinoline. 3-Hydroxykynurenamine + Oxygen <=> 4,8-Dihydroxyquinoline + Ammonia + Hydrogen peroxide (R04907, EC 1.4.3.4). Catalysed by monoamine oxidase: Krodi_2517.
* 2-Oxoadipate => Glutaryl-CoA. 2-Oxoadipate + CoA + NAD+ <=> Glutaryl-CoA + CO2 + NADH + H+ (R01933, EC 1.2.1.-). Catalysed by dihydrolipoyl dehydrogenase: Krodi_2977, Krodi_0286; 2-oxoglutarate dehydrogenase E2 component (dihydrolipoamide succinyltransferase): Krodi_0856, Krodi_0404.
* Glutaryl-CoA => Crotonoyl-CoA. Glutaryl-CoA + Electron-transferring flavoprotein <=> Crotonoyl-CoA + Reduced electron-transferring flavoprotein + CO2 (R02488, EC 1.3.8.6). Catalysed by glutaryl-CoA dehydrogenase: Krodi_0845.
* Acetoacetyl-CoA => Acetyl-CoA. 2 Acetyl-CoA <=> CoA + Acetoacetyl-CoA (R00238, EC 2.3.1.9). Catalysed by acetyl-CoA C-acetyltransferase: Krodi_2740.
* 2-Aminomuconate => gamma-Oxalocrotonate. 2-Aminomuconate + H2O <=> gamma-Oxalocrotonate + Ammonia (R03887, EC 3.5.99.5). Catalysed by 2-aminomuconate deaminase: Krodi_1917.
* 5-Hydroxy-N-formylkynurenine => 5-Hydroxykynurenine. 5-Hydroxy-N-formylkynurenine + H2O <=> 5-Hydroxykynurenine + Formate (R04911, EC 3.5.1.9). Catalysed by arylformamidase: Krodi_0622.
* 5-Hydroxykynurenine => 5-Hydroxykynurenamine. 5-Hydroxykynurenamine + CO2 <=> 5-Hydroxykynurenine (R04909, EC 4.1.1.28). Catalysed by aromatic-L-amino-acid/L-tryptophan decarboxylase: Krodi_1027.
* 5-Hydroxykynurenamine => 4,6-Dihydroxyquinoline. 5-Hydroxykynurenamine + H2O + Oxygen <=> 4,6-Dihydroxyquinoline + Ammonia + Hydrogen peroxide + H2O (R04908, EC 1.4.3.4). Catalysed by monoamine oxidase: Krodi_2517.
* Serotonin => 5-Hydroxyindoleacetaldehyde. Serotonin + H2O + Oxygen <=> 5-Hydroxyindoleacetaldehyde + Ammonia + Hydrogen peroxide (R02908, EC 1.4.3.4). Catalysed by monoamine oxidase: Krodi_2517.
* 5-Hydroxyindoleacetaldehyde => 5-Hydroxyindoleacetate. 5-Hydroxyindoleacetaldehyde + NAD+ + H2O <=> 5-Hydroxyindoleacetate + H+ + NADH (R04903, EC 1.2.1.3). Catalysed by aldehyde dehydrogenase (NAD+): Krodi_0337.
* Tryptamine => Indole-3-acetaldehyde. Tryptamine + H2O + Oxygen <=> Indole-3-acetaldehyde + Ammonia + Hydrogen peroxide (R02173, EC 1.4.3.4). Catalysed by monoamine oxidase: Krodi_2517.

## Modules complete in this genome
* Tryptophan metabolism, tryptophan => kynurenine => 2-aminomuconate (M00038)
* NAD biosynthesis, tryptophan => quinolinate => NAD (M00912)
